Organism: Bradyrhizobium cytisi. Proteins placed by automatic annotation (unreviewed entries).

Sub-pathway: L-homocysteine from S-adenosyl-L-homocysteine
Step 1 of 1: adenosylhomocysteinase (EC 3.13.2.1). Genes: ahcY (FXB38_13095, A0A5S4WRE7)
  S-adenosyl-L-homocysteine + H2O = L-homocysteine + adenosine [RHEA:21708]

Pathway: L-homocysteine biosynthesis (amino-acid biosynthesis) in Bradyrhizobium cytisi.
